# Protein biosynthesis > ribosome biogenesis > large ribosomal subunit (LSU) > LSU processome > 60S ribosomal subunit cytoplasmic maturation > maturation factor (REIL)

Organism: Arabidopsis thaliana
Source: MapMan bin assignment (MapMan store resource 532)

Genes assigned to this bin (2):
- AT4G31420 (Zinc finger protein 622)
- FZF (Zinc finger protein 622)

Identifier: 17.1.2.2.3.2
Parent bin: Protein biosynthesis > ribosome biogenesis > large ribosomal subunit (LSU) > LSU processome > 60S ribosomal subunit cytoplasmic maturation
